EMBL GEMs Sphingopyxis flava R11H: Glycine and Serine Metabolism
Organism: Sphingopyxis flava R11H
8 reactions and 13 genes.
The model file names no subsystems; reactions are grouped by the subsystem or pathway that their identifiers have in BiGG, VMH, KEGG or MetaCyc, so a group may be only a fragment of its pathway.

1. D-serine dehydrogenase (DSERDHr)
   NADP+ + D-Serine <-> 2-Aminomalonate semialdehyde + H+ + NADPH  (cytosol)
   Genes: WP_079640185.1

2. L-serine dehydrogenase (LSERDHr), EC 1.1.1.276
   NADP+ + L-Serine <-> 2-Aminomalonate semialdehyde + H+ + NADPH  (cytosol)
   Genes: WP_079639811.1 or WP_079640185.1

3. Phosphoglycerate dehydrogenase (PGCD), EC 1.1.1.95
   3-Phospho-D-glycerate + NAD+ -> 3-Phosphohydroxypyruvate + H+ + NADH  (cytosol)
   Genes: WP_079636744.1 or WP_079637449.1 or WP_079639940.1 or WP_079640269.1

4. Phosphoserine transaminase (PSERT), EC 2.6.1.52
   3-Phosphohydroxypyruvate + L-Glutamate -> 2-Oxoglutarate + O-Phospho-L-serine  (cytosol)
   Genes: WP_079637448.1

5. Phosphoserine phosphatase (L-serine) (PSP_L), EC 3.1.3.3
   H2O + O-Phospho-L-serine -> Phosphate + L-Serine  (cytosol)
   Genes: WP_079636592.1 or WP_079639305.1

6. Glycine hydroxymethyltransferase, reversible (GHMT2r), EC 2.1.2.1
   L-Serine + 5,6,7,8-Tetrahydrofolate <-> Glycine + H2O + 5,10-Methylenetetrahydrofolate  (cytosol)
   Genes: WP_079636668.1

7. Glycine C-acetyltransferase (GLYAT), EC 2.3.1.37
   Acetyl-CoA + Glycine <-> L-2-Amino-3-oxobutanoate + CoA  (cytosol)
   Genes: WP_079639069.1

8. L-serine deaminase (SERD_L), EC 4.3.1.19
   L-Serine -> Ammonium + Pyruvate  (cytosol)
   Genes: WP_079637112.1 or WP_079639153.1

Genes: WP_079640185.1, WP_079636668.1, WP_079639069.1, WP_079639811.1, WP_079636744.1, WP_079637449.1, WP_079639940.1, WP_079640269.1, WP_079637448.1, WP_079636592.1, WP_079639305.1, WP_079637112.1, WP_079639153.1